Pathway: TGF-beta signaling pathway - Oncorhynchus gorbuscha (pink salmon)
KEGG pathway ogo04350
Organism: Oncorhynchus gorbuscha (pink salmon) (Eukaryotes > Animals > Fishes > other Teleostei)
Derived from the reference map by orthology, which does not show that the pathway is active here.
Class: Environmental Information Processing > Signal transduction

Interactions and regulation (reference wiring, genes placed by orthology):
  bmp6 group (bmp6, 123993072 [BMP2], 123995697 [BMP2], 124001729 [BMP4], 123990287 [BMP6]) activates bmpr1aa group (bmpr1aa, bmpr1ba, bmpr1bb, acvr1l, 124038201 [BMPR1A], 123999666 [BMPR1B], 124007775 [ACVR1], 124042157 [ACVR1], 124043819 [ACVR1]).
  bmpr1aa group activates smad5 group (smad5, smad9, 124002033 [SMAD1], 124012883 [SMAD1], 124010921 [SMAD5]) by phosphorylation.
  bmpr1aa group binds bmpr2b group (bmpr2b, acvr2aa, 124027043 [BMPR2], 124044489 [BMPR2], 124008116 [ACVR2A], 124010571 [ACVR2A], 124048601 [ACVR2A]) and 124018088 [NEO1].
  The complex of smad4b group (smad4b, smad4a, 123997833 [SMAD4], 123999105 [SMAD4], 124005023 [SMAD4], 124013125 [SMAD4], 124035966 [SMAD4], 124043467 [SMAD4]) + smad5 group induces expression of 124004861 [HAMP].
  The complex of Fe3+ + tfa activates tfr1b/124039536 [TFRC]/124042145 [TFRC].
  tfr1b/124039536 [TFRC]/124042145 [TFRC] activates tfr2.
  Fe3+ binds tfa.
  rgmb/124036410 [RGMB] binds bmpr1aa group.
  smad5 group activates smad4b group.
  123995403 [GREM] group (123995403 [GREM], 124001772 [GREM], 124021752 [GREM], 124041205 [GREM], 124045252 [GREM]) inhibits gdf5 group (bmp6, gdf5, amh, 123993072 [BMP2], 123995697 [BMP2], 124001729 [BMP4], 124038403 [BMP5], 123990287 [BMP6], 124031705 [BMP7], 124013270 [BMP8], 124003899 [GDF5], 123996804 [GDF6], 124006389 [GDF6], 124001998 [GDF7]).
  gdf5 group activates bmpr2b/124027043 [BMPR2]/124044489 [BMPR2].
  nbl1/124031326 [NBL1] inhibits gdf5 group.
  123992605 [CHRD] inhibits gdf5 group.
  123993072 [BMP2]/123995697 [BMP2]/124001729 [BMP4] activates bmpr1aa group.
  124000600 [NOG]/124016321 [NOG]/124020227 [NOG] inhibits gdf5 group.
  124016885 [BAMBI] inhibits bmpr1aa group.
  The complex of smad4b group + smad5 group induces expression of id3/124003331 [ID1]/123990604 [ID2].
  124000779 [ERK] group (124000779 [ERK], 124034739 [ERK], 124036684 [ERK], 124037950 [ERK]) inhibits smad5 group and 124034501 [SMAD2] group (124034501 [SMAD2], 124036100 [SMAD2], 124028264 [SMAD3], 124035481 [SMAD3]).
  124034501 [SMAD2] group activates smad4b group.
  124020272 [LEMD3] inhibits smad5 group and 124034501 [SMAD2] group.
  123995408 [THBS1]/124001730 [THBS1]/124046433 [THBS1] inhibits 124038230 [LTBP1]/124041290 [LTBP1].
  124038230 [LTBP1]/124041290 [LTBP1] inhibits tgfb1a group (tgfb1a, tgfb5, tgfb2, tgfb3, 124006978 [TGFB1], 124007511 [TGFB1], 123998211 [TGFB2], 123991530 [TGFB3], 123995452 [TGFB3], 124046457 [TGFB3]).
  tgfb1a group activates tgfbr2l group (tgfbr2l, 124013252 [TGFBR2], 124020749 [TGFBR2], 124028313 [TGFBR2], 124043662 [TGFBR2], 124047140 [TGFBR2]).
  tgfbr2l group activates ppp2r1bb group (ppp2r1bb, ppp2cb, 124004833 [PPP2R1], 123993708 [PPP2C], 123999690 [PPP2C], 124010911 [PPP2C], 124013707 [PPP2C], 124016626 [PPP2C], 124033974 [PPP2C]).
  ppp2r1bb group activates 123992688 [RPS6KB] group (123992688 [RPS6KB], 123999526 [RPS6KB], 124001484 [RPS6KB], 124006198 [RPS6KB], 124010554 [RPS6KB], 124012143 [RPS6KB]) by dephosphorylation.
  123994373 [DCN]/124013701 [DCN] inhibits tgfb1a group.
  ifng1/124025543 [IFNG] indirectly activates smad6b group (smad6b, smad7, 124035482 [SMAD6], 124048547 [SMAD7]).
  smad6b group inhibits 124034501 [SMAD2] group and smad5 group.
  smad6b group binds 123998705 [SMURF] group (123998705 [SMURF], 124003033 [SMURF], 124015174 [SMURF], 124015318 [SMURF], 124027388 [SMURF]).
  123998705 [SMURF] group inhibits the complex of tgfbr2l group + 123991414 [TGFBR1] group (123991414 [TGFBR1], 124009394 [TGFBR1], 124039676 [TGFBR1], 124041809 [TGFBR1]).
  tnfa/124006115 [TNF]/124042669 [TNF] indirectly activates smad6b group.
  124016885 [BAMBI] inhibits 123991414 [TGFBR1] group.
  123991414 [TGFBR1] group activates 124034501 [SMAD2] group by phosphorylation.
  zfyve9b group (zfyve9b, 123989334 [MADHIP], 123996656 [MADHIP], 124006641 [MADHIP], 124009342 [MADHIP]) dissociates from 124034501 [SMAD2] group.
  The complex of smad4b group + 124034501 [SMAD2] group activates the complex of tfdp1a/124024976 [TFDP1]/124044209 [TFDP1] + e2f4 group (e2f4, e2f5, 124033709 [E2F4_5], 124034338 [E2F4_5], 124035689 [E2F4_5]) + rbl1.
  The complex of tfdp1a/124024976 [TFDP1]/124044209 [TFDP1] + e2f4 group + rbl1 represses expression of mycb group (mycb, 123991710 [MYC], 124003998 [MYC], 124008172 [MYC], 124039768 [MYC]).
  mycb group inhibits cdkn2.
  The complex of 124000513 [SKP1]/124013717 [SKP1] + cul1b/124009652 [CUL1]/124041817 [CUL1] + 124000287 [RBX1]/124015661 [RBX1] inhibits 124034501 [SMAD2] group.
  The complex of ncor1/124010745 [NCOR1] + 123995658 [HDAC1_2] group (123995658 [HDAC1_2], 124001172 [HDAC1_2], 124012568 [HDAC1_2], 124042663 [HDAC1_2], 124046370 [HDAC1_2]) + sin3aa/124018113 [SIN3A] inhibits smad4b group.
  fmoda/124004051 [FMOD] inhibits tgfb1a group.
  124031879 [EMP3] binds tgfbr2l group.
  nrros/124013202 [LRRC32]/124039096 [NRROS] activates tgfb1a group by binding.
  tgif1 group (tgif1, 124016991 [TGIF1], 124002580 [TGIF2], 124027299 [TGIF2]) inhibits 124034501 [SMAD2] group.
  The complex of sp1 + crebbpa group (crebbpa, 123998802 [EP300], 123999415 [EP300], 124015936 [EP300], 124038761 [EP300], 124040150 [EP300]) induces expression of cdkn2.
  124017551 [FST] group (124017551 [FST], 124034726 [FST], 124036668 [FST], 124048599 [FST]) inhibits inhbaa.
  inhbaa activates acvr2aa group (acvr2aa, 124008116 [ACVR2A], 124010571 [ACVR2A], 124048601 [ACVR2A], 123991371 [ACVR2B], 124039612 [ACVR2B]).
  inhbaa inhibits tgfb1a group.
  123994911 [LEFTY] inhibits tgfb1a group.
  124016885 [BAMBI] inhibits acvr1l group (acvr1l, 124007775 [ACVR1], 124042157 [ACVR1], 124043819 [ACVR1], 124002561 [ACVR1B], 124031280 [ACVR1B], 124032280 [ACVR1B]).
  acvr1l group activates 124034501 [SMAD2] group by phosphorylation.
  124002561 [ACVR1B] group (124002561 [ACVR1B], 124031280 [ACVR1B], 124032280 [ACVR1B], 124042148 [ACVR1C], 124043818 [ACVR1C]) activates 124034501 [SMAD2] group by phosphorylation.
  The complex of smad4b group + 124034501 [SMAD2] group induces expression of pitx2/124010398 [PITX2].

Genes:
  124000513: S-phase kinase-associated protein 1-like [K03094]
  124013717: S-phase kinase-associated protein 1 [K03094]
  124006115: tumor necrosis factor-like [K03156]
  tnfa (124013080): tumor necrosis factor a (TNF superfamily, member 2) [K03156]
  124042669: tumor necrosis factor-like [K03156]
  cul1b (123991258): cullin-1b [K03347]
  124009652: cullin 1 [K03347]
  124041817: cullin 1 [K03347]
  ppp2r1bb (123993117): serine/threonine-protein phosphatase 2A 65 kDa regulatory subunit A beta isoform [K03456]
  124004833: serine/threonine-protein phosphatase 2A 65 kDa regulatory subunit A beta isoform isoform X1 [K03456]
  124000287: RING-box protein 1 [K03868; EC 2.3.2.32]
  124015661: RING-box protein 1 [K03868; EC 2.3.2.32]
  124000779: mitogen-activated protein kinase 1-like [K04371; EC 2.7.11.24]
  124034739: mitogen-activated protein kinase 1 [K04371; EC 2.7.11.24]
  124036684: mitogen-activated protein kinase 1-like [K04371; EC 2.7.11.24]
  124037950: mitogen-activated protein kinase 1-like [K04371; EC 2.7.11.24]
  123991710: Myc proto-oncogene protein [K04377]
  124003998: Myc proto-oncogene protein [K04377]
  124008172: Myc proto-oncogene protein [K04377]
  mycb (124010168): transcriptional regulator Myc-B [K04377]
  124039768: Myc proto-oncogene protein [K04377]
  ppp2cb (123989480): serine/threonine-protein phosphatase 2A catalytic subunit beta isoform [K04382; EC 3.1.3.16]
  123993708: serine/threonine-protein phosphatase 2A catalytic subunit alpha isoform-like [K04382; EC 3.1.3.16]
  123999690: serine/threonine-protein phosphatase 2A catalytic subunit alpha isoform-like [K04382; EC 3.1.3.16]
  124010911: serine/threonine-protein phosphatase 2A catalytic subunit alpha isoform-like isoform X1 [K04382; EC 3.1.3.16]
  124013707: serine/threonine-protein phosphatase 2A catalytic subunit alpha isoform-like isoform X1 [K04382; EC 3.1.3.16]
  124016626: serine/threonine-protein phosphatase 2A catalytic subunit beta isoform [K04382; EC 3.1.3.16]
  124033974: serine/threonine-protein phosphatase 2A catalytic subunit beta isoform-like [K04382; EC 3.1.3.16]
  124013252: TGF-beta receptor type-2-like [K04388; EC 2.7.11.30]
  124020749: TGF-beta receptor type-2-like [K04388; EC 2.7.11.30]
  124028313: TGF-beta receptor type-2-like [K04388; EC 2.7.11.30]
  124043662: TGF-beta receptor type-2-like [K04388; EC 2.7.11.30]
  tgfbr2l (124044023): TGF-beta receptor type-2 [K04388; EC 2.7.11.30]
  124047140: TGF-beta receptor type-2-like isoform X1 [K04388; EC 2.7.11.30]
  123998802: histone acetyltransferase p300-like isoform X1 [K04498; EC 2.3.1.48]
  123999415: LOW QUALITY PROTEIN: CREB-binding protein-like [K04498; EC 2.3.1.48]
  124015936: histone acetyltransferase p300-like isoform X1 [K04498; EC 2.3.1.48]
  crebbpa (124016518): LOW QUALITY PROTEIN: histone lysine acetyltransferase CREBBP [K04498; EC 2.3.1.48]
  124038761: LOW QUALITY PROTEIN: histone acetyltransferase p300-like [K04498; EC 2.3.1.48]
  124040150: histone acetyltransferase p300-like isoform X1 [K04498; EC 2.3.1.48]
  124034501: mothers against decapentaplegic homolog 2 [K04500]
  124036100: mothers against decapentaplegic homolog 2 [K04500]
  123997833: mothers against decapentaplegic homolog 4 [K04501]
  123999105: mothers against decapentaplegic homolog 4 [K04501]
  124005023: mothers against decapentaplegic homolog 4 [K04501]
  124013125: mothers against decapentaplegic homolog 4 [K04501]
  smad4b (124034657): mothers against decapentaplegic homolog 4 [K04501]
  124035966: mothers against decapentaplegic homolog 4 [K04501]
  124043467: mothers against decapentaplegic homolog 4 [K04501]
  smad4a (124048761): mothers against decapentaplegic homolog 4a isoform X1 [K04501]
  124009341: LOW QUALITY PROTEIN: rho-associated protein kinase 1-like [K04514; EC 2.7.11.39]
  124041728: rho-associated protein kinase 1-like isoform X1 [K04514; EC 2.7.11.39]
  ncor1 (123998600): nuclear receptor corepressor 1 isoform X1 [K04650]
  124010745: nuclear receptor corepressor 1-like isoform X1 [K04650]
  123992605: chordin-like [K04657]
  124000600: noggin-3-like [K04658]
  124016321: noggin-3-like [K04658]
  124020227: noggin-2-like [K04658]
  123994373: decorin-like [K04660]
  124013701: decorin-like [K04660]
  124017551: follistatin-A-like isoform X1 [K04661]
  124034726: LOW QUALITY PROTEIN: follistatin-A-like [K04661]
  124036668: follistatin-A-like isoform X1 [K04661]
  124048599: follistatin-A-like [K04661]
  124001729: bone morphogenetic protein 4-like [K04662]
  124038403: bone morphogenetic protein 5-like [K04663]
  124003899: growth differentiation factor 5 [K04664]
  gdf5 (124008789): growth differentiation factor 5 [K04664]
  amh (123997072): anti-mullerian hormone [K04665]
  inhbaa (124039200): inhibin subunit beta Aa [K04667]
  123994911: left-right determination factor 2-like [K04668]
  124008116: activin receptor type-2A isoform X1 [K04670; EC 2.7.11.30]
  124010571: activin receptor type-2A-like isoform X1 [K04670; EC 2.7.11.30]
  acvr2aa (124043937): LOW QUALITY PROTEIN: activin receptor type-2A [K04670; EC 2.7.11.30]
  124048601: activin receptor type-2A-like [K04670; EC 2.7.11.30]
  bmpr2b (123993020): bone morphogenetic protein receptor type-2 [K04671; EC 2.7.11.30]
  124027043: bone morphogenetic protein receptor type-2-like [K04671; EC 2.7.11.30]
  124044489: bone morphogenetic protein receptor type-2-like [K04671; EC 2.7.11.30]
  124038201: bone morphogenetic protein receptor type-1A-like isoform X1 [K04673; EC 2.7.11.30]
  bmpr1aa (124041330): bone morphogenetic protein receptor, type IAa isoform X1 [K04673; EC 2.7.11.30]
  123991414: TGF-beta receptor type-1-like isoform X1 [K04674; EC 2.7.11.30]
  124009394: TGF-beta receptor type-1-like [K04674; EC 2.7.11.30]
  124039676: TGF-beta receptor type-1-like isoform X1 [K04674; EC 2.7.11.30]
  124041809: TGF-beta receptor type-1-like [K04674; EC 2.7.11.30]
  124007775: activin receptor type-1-like [K04675; EC 2.7.11.30]
  acvr1l (124010568): LOW QUALITY PROTEIN: activin receptor type-1 [K04675; EC 2.7.11.30]
  124042157: activin receptor type-1-like isoform X1 [K04675; EC 2.7.11.30]
  124043819: LOW QUALITY PROTEIN: activin receptor type-1-like [K04675; EC 2.7.11.30]
  124002033: LOW QUALITY PROTEIN: mothers against decapentaplegic homolog 1-like [K04676]
  124012883: mothers against decapentaplegic homolog 1-like isoform X1 [K04676]
  124035482: mothers against decapentaplegic homolog 6 [K04677]
  smad6b (124037442): mothers against decapentaplegic homolog 6 [K04677]
  123998705: E3 ubiquitin ligase SMURF1/2 [K04678; EC 2.3.2.26]
  124003033: E3 ubiquitin ligase SMURF1/2 [K04678; EC 2.3.2.26]
  124015174: E3 ubiquitin ligase SMURF1/2 [K04678; EC 2.3.2.26]
  124015318: E3 ubiquitin ligase SMURF1/2 [K04678; EC 2.3.2.26]
  124027388: E3 ubiquitin ligase SMURF1/2 [K04678; EC 2.3.2.26]
  123989334: zinc finger FYVE domain-containing protein 16-like isoform X1 [K04679]
  123996656: zinc finger FYVE domain-containing protein 9-like isoform X1 [K04679]
  zfyve9b (123997483): zinc finger FYVE domain-containing protein 9 [K04679]
  124006641: zinc finger FYVE domain-containing protein 16-like isoform X1 [K04679]
  124009342: LOW QUALITY PROTEIN: zinc finger FYVE domain-containing protein 9-like [K04679]
  124003331: DNA-binding protein inhibitor ID-1-like [K04680]
  rbl1 (124003414): retinoblastoma-like protein 1 isoform X1 [K04681]
  e2f4 (124003201): transcription factor E2F4 [K04682]
  e2f5 (124010227): transcription factor E2F5 isoform X1 [K04682]
  124033709: transcription factor E2F4/5 [K04682]
  124034338: transcription factor E2F4/5 [K04682]
  124035689: transcription factor E2F4/5 [K04682]
  124024976: transcription factor Dp-1-like [K04683]
  124044209: transcription factor Dp-1-like isoform X1 [K04683]
  tfdp1a (124044231): transcription factor Dp-1a isoform X1 [K04683]
  sp1 (124002635): transcription factor Sp1 [K04684]
  cdkn2 (124019047): cyclin-dependent kinase 4 inhibitor B [K04685]
  pitx2 (123993497): paired-like homeodomain transcription factor 2 [K04686]
  124010398: paired-like homeodomain transcription factor 2 [K04686]
  124025543: interferon gamma [K04687]
  ifng1 (124025544): interferon gamma 1 [K04687]
  123992688: ribosomal protein S6 kinase beta-1-like isoform X1 [K04688; EC 2.7.11.1]
  123999526: ribosomal protein S6 kinase beta-1-like isoform X1 [K04688; EC 2.7.11.1]
  124001484: ribosomal protein S6 kinase beta-2-like [K04688; EC 2.7.11.1]
  124006198: ribosomal protein S6 kinase beta-1-like [K04688; EC 2.7.11.1]
  124010554: ribosomal protein S6 kinase beta-1-like [K04688; EC 2.7.11.1]
  124012143: ribosomal protein S6 kinase beta-2-like [K04688; EC 2.7.11.1]
  123995658: histone deacetylase 2 [K06067; EC 3.5.1.98]
  124001172: probable histone deacetylase 1-B [K06067; EC 3.5.1.98]
  124012568: probable histone deacetylase 1-B [K06067; EC 3.5.1.98]
  124042663: probable histone deacetylase 1-B [K06067; EC 3.5.1.98]
  124046370: histone deacetylase 1 [K06067; EC 3.5.1.98]
  tfr1b (123991295): transferrin receptor 1b isoform X1 [K06503]
  124039536: transferrin receptor protein 1-like isoform X1 [K06503]
  124042145: transferrin receptor protein 1-like [K06503]
  124018088: LOW QUALITY PROTEIN: neogenin-like [K06766]
  124020945: fibrillin 1 [K06825]
  fbn1 (124033458): fibrillin 1 [K06825]
  rgmb (124033277): RGM domain family member B [K06847]
  124036410: RGM domain family member B [K06847]
  124004051: fibromodulin [K08121]
  fmoda (124019102): fibromodulin [K08121]
  124016885: BMP and activin membrane-bound inhibitor homolog isoform X1 [K10162]
  124018113: paired amphipathic helix protein Sin3a-like isoform X1 [K11644]
  sin3aa (124040274): SIN3 transcription regulator family member Aa isoform X1 [K11644]
  tgfb1a (124006497): transforming growth factor, beta 1a [K13375]
  124006978: transforming growth factor beta-1 [K13375]
  124007511: transforming growth factor beta-1 [K13375]
  tgfb5 (123993600): transforming growth factor beta-2 proprotein [K13376]
  123998211: transforming growth factor beta-2 [K13376]
  tgfb2 (124006045): transforming growth factor beta-2 proprotein [K13376]
  123991530: transforming growth factor beta-3 [K13377]
  123995452: transforming growth factor beta-3 [K13377]
  tgfb3 (124002151): transforming growth factor beta-3 proprotein [K13377]
  124046457: transforming growth factor beta-3 [K13377]
  124002561: activin receptor type-1B-like [K13567; EC 2.7.11.30]
  124031280: activin receptor type-1B-like isoform X1 [K13567; EC 2.7.11.30]
  124032280: activin receptor type-1B-like [K13567; EC 2.7.11.30]
  124042148: activin receptor type-1C-like isoform X1 [K13568; EC 2.7.11.30]
  124043818: activin receptor type-1C-like isoform X1 [K13568; EC 2.7.11.30]
  123999666: bone morphogenetic protein receptor type-1B-like [K13578; EC 2.7.11.30]
  bmpr1ba (124034656): bone morphogenetic protein receptor type-1B isoform X1 [K13578; EC 2.7.11.30]
  bmpr1bb (124048766): bone morphogenetic protein receptor, type IBb [K13578; EC 2.7.11.30]
  123991371: activin receptor type-2B [K13596; EC 2.7.11.30]
  124039612: activin receptor type-2B-like [K13596; EC 2.7.11.30]
  tfa (124041940): transferrin [K14736]
  123990287: bone morphogenetic protein 6 [K16620]
  bmp6 (124039643): bone morphogenetic protein 6 [K16620]
  124031705: bone morphogenetic protein 7-like [K16621]
  124013270: bone morphogenetic protein 8B-like isoform X1 [K16622]
  smad5 (123993738): mothers against decapentaplegic homolog 5 [K16790]
  124010921: mothers against decapentaplegic homolog 5 [K16790]
  smad9 (124007018): mothers against decapentaplegic homolog 9 [K16791]
  123995408: thrombospondin-1-like isoform X1 [K16857]
  124001730: thrombospondin-1-like [K16857]
  124046433: thrombospondin-1-like [K16857]
  123990604: DNA-binding protein inhibitor ID-2-like [K17693]
  id3 (124045207): DNA-binding protein inhibitor ID3 [K17694]
  124016991: homeobox protein TGIF1 [K19383]
  tgif1 (124039814): homeobox protein TGIF1 [K19383]
  124020272: inner nuclear membrane protein Man1-like [K19410]
  124002580: homeobox protein TGIF2-like isoform X1 [K19553]
  124027299: homeobox protein TGIF1-like [K19553]
  nbl1 (124003449): neuroblastoma suppressor of tumorigenicity 1 [K19558]
  124031326: neuroblastoma suppressor of tumorigenicity 1 [K19558]
  124038230: latent-transforming growth factor beta-binding protein 1-like isoform X1 [K19559]
  124041290: latent-transforming growth factor beta-binding protein 1-like isoform X1 [K19559]
  smad7 (123999627): mothers against decapentaplegic homolog 7 [K19631]
  124048547: mothers against decapentaplegic homolog 7 [K19631]
  123996804: growth/differentiation factor 6-A-like [K20012]
  124006389: growth/differentiation factor 6-A-like [K20012]
  124001998: growth/differentiation factor 6-A-like [K20013]
  123993072: bone morphogenetic protein 4-like [K21283]
  123995697: bone morphogenetic protein 2-like [K21283]
  124004861: hepcidin-like [K23106]
  123995403: gremlin-1-like [K23318]
  124001772: gremlin-1-like [K23318]
  124021752: gremlin-2-like [K23318]
  124041205: gremlin-2-like [K23318]
  124045252: gremlin-1-like [K23318]
  124033598: thrombospondin type-1 domain-containing protein 4-like isoform X1 [K23377]
  124035017: thrombospondin type-1 domain-containing protein 4-like isoform X1 [K23377]
  124028264: mothers against decapentaplegic homolog 3 [K23605]
  124035481: mothers against decapentaplegic homolog 3 [K23605]
  tfr2 (124013893): transferrin receptor protein 2 [K23910]
  124031879: epithelial membrane protein 3-like [K26257]
  124013202: transforming growth factor beta activator LRRC32-like isoform X1 [K26316]
  nrros (123991204): transforming growth factor beta activator LRRC33 [K26317]
  124039096: transforming growth factor beta activator LRRC33 [K26317]
